# Nutrient uptake > nitrogen assimilation > nitrate uptake system

Organism: Gossypium hirsutum
Source: MapMan bin assignment (PLAZA 5.0)

Nutrient uptake > nitrogen assimilation > nitrate uptake system > nitrate transceptor (NRT1.1) (7):
- Gohir.A08G171200
- Gohir.A03G009200
- Gohir.D08G189500
- Gohir.D03G161700
- Gohir.D03G161800
- Gohir.A03G009000
- Gohir.A12G219400

Nutrient uptake > nitrogen assimilation > nitrate uptake system > signalling factor (NRG2) (6):
Gohir.A08G058500, Gohir.A08G138400, Gohir.A11G075400, Gohir.D08G067600, Gohir.D08G159700, Gohir.D11G080100

Nutrient uptake > nitrogen assimilation > nitrate uptake system > transcriptional repressor (NIGT) (4):
Gohir.D12G173000, Gohir.A13G053414, Gohir.A12G169700, Gohir.D13G070000

Nutrient uptake > nitrogen assimilation > nitrate uptake system > nitrate-CPK-NLP signalling network (7):
Gohir.A02G095700, Gohir.A08G111800, Gohir.A11G028991, Gohir.D03G087700, Gohir.D08G124900, Gohir.D09G184100, Gohir.D11G032300

Nutrient uptake > nitrogen assimilation > nitrate uptake system > nitrate transporter (NRT2) (14):
Gohir.A03G031200, Gohir.A03G031300, Gohir.A05G106200, Gohir.A07G222300, Gohir.A08G199900, Gohir.A09G147900, Gohir.A12G144300, Gohir.D03G137100, Gohir.D03G137200, Gohir.D05G106200, Gohir.D07G229000, Gohir.D08G217000, Gohir.D09G143700, Gohir.D12G148900

Nutrient uptake > nitrogen assimilation > nitrate uptake system > regulatory factor (NRT3) (4):
Gohir.A03G074850, Gohir.A07G056100, Gohir.D03G101600, Gohir.D07G060400

Identifier: 25.1.2
Parent bin: Nutrient uptake > nitrogen assimilation
Child terms with annotated genes: Nutrient uptake > nitrogen assimilation > nitrate uptake system > nitrate transceptor (NRT1.1) (7); Nutrient uptake > nitrogen assimilation > nitrate uptake system > signalling factor (NRG2) (6); Nutrient uptake > nitrogen assimilation > nitrate uptake system > transcriptional repressor (NIGT) (4); Nutrient uptake > nitrogen assimilation > nitrate uptake system > nitrate-CPK-NLP signalling network (7); Nutrient uptake > nitrogen assimilation > nitrate uptake system > nitrate transporter (NRT2) (14); Nutrient uptake > nitrogen assimilation > nitrate uptake system > regulatory factor (NRT3) (4)
